One subsystem of EMBL GEMs Pedobacter insulae DSM 18684, a genome-scale metabolic model of Pedobacter insulae DSM 18684: 114 reactions and 13 genes.
The model file names no subsystems; reactions are grouped by the subsystem or pathway that their identifiers have in BiGG, VMH, KEGG or MetaCyc, so a group may be only a fragment of its pathway.

1. 2-acyl-glycerophospho-glycerol acyltransferase (n-C18:0)
   2-Acyl-sn-glycero-3-phosphoglycerol (n-C18:0) + ATP + Octadecanoate (n-C18:0) -> AMP + Phosphatidylglycerol (dioctadecanoyl, n-C18:0) + Diphosphate  (cytosol)

2. Acyl-(acyl carrier protein):phosphate acyltransferase (C12:0)
   Dodecanoyl-ACP (n-C12:0ACP) + H+ + Phosphate -> Acyl carrier protein + Dodecanoly-phosphate (n-C12:0)  (cytosol)
   Genes: WP_090995619.1

3. Acyl-phosphate:glycerol-3-phosphate acyltransferase (C12:0)
   Dodecanoly-phosphate (n-C12:0) + Glycerol 3-phosphate -> 1-dodecanoyl-sn-glycerol 3-phosphate + H+ + Phosphate  (cytosol)
   Genes: WP_090992103.1

4. 1-tetradecanoyl-sn-glycerol 3-phosphate O-acyltransferase (n-C12:0), EC 2.3.1.51
   1-dodecanoyl-sn-glycerol 3-phosphate + Dodecanoyl-ACP (n-C12:0ACP) -> Acyl carrier protein + 1,2-didodecanoyl-sn-glycerol 3-phosphate  (cytosol)
   Genes: WP_090991540.1 or WP_090992332.1

5. CDP-diacylglycerol synthetase (n-C12:0), EC 2.7.7.41
   CTP + H+ + 1,2-didodecanoyl-sn-glycerol 3-phosphate -> CDP-1,2-didodecanoylglycerol + Diphosphate  (cytosol)
   Genes: WP_090996952.1

6. Phosphatidylglycerol synthase (n-C12:0), EC 2.7.8.5
   CDP-1,2-didodecanoylglycerol + Glycerol 3-phosphate -> CMP + H+ + Phosphatidylglycerophosphate (didodecanoyl, n-C12:0)  (cytosol)

7. Phosphatidylglycerol phosphate phosphatase (n-C14:0), EC 3.1.3.27
   H2O + Phosphatidylglycerophosphate (didodecanoyl, n-C12:0) -> Phosphatidylglycerol (didodecanoyl, n-C12:0) + Phosphate  (cytosol)

8. Phosphatidylserine syntase (n-C12:0), EC 2.7.8.8
   CDP-1,2-didodecanoylglycerol + L-Serine -> CMP + H+ + Phosphatidylserine (didodecanoyl, n-C12:0)  (cytosol)
   Genes: WP_090997651.1

9. Phosphatidylserine decarboxylase (n-C12:0), EC 4.1.1.65
   H+ + Phosphatidylserine (didodecanoyl, n-C12:0) -> CO2 + Phosphatidylethanolamine (didodecanoyl, n-C12:0)  (cytosol)
   Genes: WP_090993483.1

10. Acyl-(acyl carrier protein):phosphate acyltransferase (C14:0)
   H+ + Myristoyl-ACP (n-C14:0ACP) + Phosphate -> Acyl carrier protein + Tetradecanoyl-phosphate (n-C14:0)  (cytosol)
   Genes: WP_090995619.1

11. Acyl-phosphate:glycerol-3-phosphate acyltransferase (C14:0)
   Glycerol 3-phosphate + Tetradecanoyl-phosphate (n-C14:0) -> 1-tetradecanoyl-sn-glycerol 3-phosphate + H+ + Phosphate  (cytosol)
   Genes: WP_090992103.1

12. 1-tetradecanoyl-sn-glycerol 3-phosphate O-acyltransferase (n-C14:0), EC 2.3.1.51
   1-tetradecanoyl-sn-glycerol 3-phosphate + Myristoyl-ACP (n-C14:0ACP) -> Acyl carrier protein + 1,2-ditetradecanoyl-sn-glycerol 3-phosphate  (cytosol)
   Genes: WP_090991540.1 or WP_090992332.1

13. CDP-diacylglycerol synthetase (n-C14:0), EC 2.7.7.41
   CTP + H+ + 1,2-ditetradecanoyl-sn-glycerol 3-phosphate -> CDP-1,2-ditetradecanoylglycerol + Diphosphate  (cytosol)
   Genes: WP_090996952.1

14. Phosphatidylglycerol synthase (n-C14:0)
   CDP-1,2-ditetradecanoylglycerol + Glycerol 3-phosphate -> CMP + H+ + Phosphatidylglycerophosphate (ditetradecanoyl, n-C14:0)  (cytosol)

15. Phosphatidylglycerol phosphate phosphatase (n-C14:0)
   H2O + Phosphatidylglycerophosphate (ditetradecanoyl, n-C14:0) -> Phosphatidylglycerol (ditetradecanoyl, n-C14:0) + Phosphate  (cytosol)

16. Phosphatidylserine syntase (n-C14:0)
   CDP-1,2-ditetradecanoylglycerol + L-Serine -> CMP + H+ + Phosphatidylserine (ditetradecanoyl, n-C14:0)  (cytosol)
   Genes: WP_090997651.1

17. Phosphatidylserine decarboxylase (n-C14:0)
   H+ + Phosphatidylserine (ditetradecanoyl, n-C14:0) -> CO2 + Phosphatidylethanolamine (ditetradecanoyl, n-C14:0)  (cytosol)
   Genes: WP_090993483.1

18. Acyl-(acyl carrier protein):phosphate acyltransferase (C14:1)
   H+ + Phosphate + Cis-tetradec-7-enoyl-[acyl-carrier protein] (n-C14:1) -> Acyl carrier protein + Tetradecanoyl-phosphate (n-C14:1)  (cytosol)
   Genes: WP_090995619.1

19. Acyl-phosphate:glycerol-3-phosphate acyltransferase (C14:1)
   Glycerol 3-phosphate + Tetradecanoyl-phosphate (n-C14:1) -> 1-tetradec-7-enoyl-sn-glycerol 3-phosphate + H+ + Phosphate  (cytosol)
   Genes: WP_090992103.1

20. 1-tetradec-7-enoyl-sn-glycerol 3-phosphate O-acyltransferase (n-C14:1), EC 2.3.1.51
   1-tetradec-7-enoyl-sn-glycerol 3-phosphate + Cis-tetradec-7-enoyl-[acyl-carrier protein] (n-C14:1) -> Acyl carrier protein + 1,2-ditetradec-7-enoyl-sn-glycerol 3-phosphate  (cytosol)
   Genes: WP_090991540.1

21. CDP-diacylglycerol synthetase (n-C14:1), EC 2.7.7.41
   CTP + H+ + 1,2-ditetradec-7-enoyl-sn-glycerol 3-phosphate -> CDP-1,2-ditetradec-7-enoylglycerol + Diphosphate  (cytosol)

22. Phosphatidylglycerol synthase (n-C14:1)
   CDP-1,2-ditetradec-7-enoylglycerol + Glycerol 3-phosphate -> CMP + H+ + Phosphatidylglycerophosphate (ditetradec-7-enoyl, n-C14:1)  (cytosol)

23. Phosphatidylglycerol phosphate phosphatase (n-C14:1)
   H2O + Phosphatidylglycerophosphate (ditetradec-7-enoyl, n-C14:1) -> Phosphatidylglycerol (ditetradec-7-enoyl, n-C14:1) + Phosphate  (cytosol)

24. Phosphatidylserine syntase (n-C14:1)
   CDP-1,2-ditetradec-7-enoylglycerol + L-Serine -> CMP + H+ + Phosphatidylserine (ditetradec-7-enoyl, n-C14:1)  (cytosol)
   Genes: WP_090997651.1

25. Phosphatidylserine decarboxylase (n-C14:1)
   H+ + Phosphatidylserine (ditetradec-7-enoyl, n-C14:1) -> CO2 + Phosphatidylethanolamine (ditetradec-7-enoyl, n-C14:1)  (cytosol)
   Genes: WP_090993483.1

26. Acyl-(acyl carrier protein):phosphate acyltransferase (C16:0)
   H+ + Palmitoyl-ACP (n-C16:0ACP) + Phosphate -> Acyl carrier protein + Hexadecanoyl-phosphate (n-C16:0)  (cytosol)
   Genes: WP_090995619.1

27. Acyl-phosphate:glycerol-3-phosphate acyltransferase (C16:0)
   Glycerol 3-phosphate + Hexadecanoyl-phosphate (n-C16:0) -> 1-hexadecanoyl-sn-glycerol 3-phosphate + H+ + Phosphate  (cytosol)
   Genes: WP_090992103.1

28. 1-hexadecanoyl-sn-glycerol 3-phosphate O-acyltransferase (n-C16:0), EC 2.3.1.51
   1-hexadecanoyl-sn-glycerol 3-phosphate + Palmitoyl-ACP (n-C16:0ACP) -> Acyl carrier protein + 1,2-dihexadecanoyl-sn-glycerol 3-phosphate  (cytosol)
   Genes: WP_090991540.1 or WP_090992332.1 or WP_090995451.1

29. CDP-diacylglycerol synthetase (n-C16:0), EC 2.7.7.41
   CTP + H+ + 1,2-dihexadecanoyl-sn-glycerol 3-phosphate -> CDP-1,2-dihexadecanoylglycerol + Diphosphate  (cytosol)
   Genes: WP_090996952.1

30. CDPPT160
   CDP-1,2-dihexadecanoylglycerol + Myo-Inositol -> CMP + H+ + Phosphatidyl 1D myo inositol  (cytosol)

31. Phosphatidylglycerol synthase (n-C16:0), EC 2.7.8.5
   CDP-1,2-dihexadecanoylglycerol + Glycerol 3-phosphate -> CMP + H+ + Phosphatidylglycerophosphate (dihexadecanoyl, n-C16:0)  (cytosol)

32. Phosphatidylglycerol phosphate phosphatase (n-C16:0), EC 3.1.3.27
   H2O + Phosphatidylglycerophosphate (dihexadecanoyl, n-C16:0) -> Phosphatidylglycerol (dihexadecanoyl, n-C16:0) + Phosphate  (cytosol)

33. Phosphatidylserine syntase (n-C16:0), EC 2.7.8.8
   CDP-1,2-dihexadecanoylglycerol + L-Serine -> CMP + H+ + Phosphatidylserine (dihexadecanoyl, n-C16:0)  (cytosol)
   Genes: WP_090997651.1

34. Phosphatidylserine decarboxylase (n-C16:0), EC 4.1.1.65
   H+ + Phosphatidylserine (dihexadecanoyl, n-C16:0) -> CO2 + Phosphatidylethanolamine (dihexadecanoyl, n-C16:0)  (cytosol)
   Genes: WP_090993483.1

35. Phosphatidate phosphatase (n-C16:0), EC 3.1.3.4
   H2O + 1,2-dihexadecanoyl-sn-glycerol 3-phosphate -> 1,2-Diacyl-sn-glycerol (dihexadecanoyl, n-C16:0) + Phosphate  (cytosol)
   Genes: WP_090992068.1

36. Diacylglycerol kinase (n-C16:0), EC 2.7.1.107
   1,2-Diacyl-sn-glycerol (dihexadecanoyl, n-C16:0) + ATP -> ADP + H+ + 1,2-dihexadecanoyl-sn-glycerol 3-phosphate  (cytosol)
   Genes: WP_090991916.1

37. Acyl-(acyl carrier protein):phosphate acyltransferase (C16:1)
   H+ + Cis-hexadec-9-enoyl-[acyl-carrier protein] (n-C16:1) + Phosphate -> Acyl carrier protein + Hexadecanoyl-phosphate (n-C16:1)  (cytosol)
   Genes: WP_090995619.1

38. Acyl-phosphate:glycerol-3-phosphate acyltransferase (C16:1)
   Glycerol 3-phosphate + Hexadecanoyl-phosphate (n-C16:1) -> 1-hexadec-9-enoyl-sn-glycerol 3-phosphate + H+ + Phosphate  (cytosol)
   Genes: WP_090992103.1

39. 1-hexadec-7-enoyl-sn-glycerol 3-phosphate O-acyltransferase (n-C16:1), EC 2.3.1.51
   1-hexadec-9-enoyl-sn-glycerol 3-phosphate + Cis-hexadec-9-enoyl-[acyl-carrier protein] (n-C16:1) -> Acyl carrier protein + 1,2-dihexadec-9-enoyl-sn-glycerol 3-phosphate  (cytosol)
   Genes: WP_090991540.1 or WP_090992332.1

40. CDP-diacylglycerol synthetase (n-C16:1), EC 2.7.7.41
   CTP + H+ + 1,2-dihexadec-9-enoyl-sn-glycerol 3-phosphate -> CDP-1,2-dihexadec-9-enoylglycerol + Diphosphate  (cytosol)
   Genes: WP_090996952.1

41. Phosphatidylglycerol synthase (n-C16:1), EC 2.7.8.5
   CDP-1,2-dihexadec-9-enoylglycerol + Glycerol 3-phosphate -> CMP + H+ + Phosphatidylglycerophosphate (dihexadec-9-enoyl, n-C16:1)  (cytosol)

42. Phosphatidylglycerol phosphate phosphatase (n-C16:1), EC 3.1.3.27
   H2O + Phosphatidylglycerophosphate (dihexadec-9-enoyl, n-C16:1) -> Phosphatidylglycerol (dihexadec-9-enoyl, n-C16:1) + Phosphate  (cytosol)

43. Phosphatidylserine syntase (n-C16:1), EC 2.7.8.8
   CDP-1,2-dihexadec-9-enoylglycerol + L-Serine -> CMP + H+ + Phosphatidylserine (dihexadec-9-enoyl, n-C16:1)  (cytosol)
   Genes: WP_090997651.1

44. Phosphatidylserine decarboxylase (n-C16:1), EC 4.1.1.65
   H+ + Phosphatidylserine (dihexadec-9-enoyl, n-C16:1) -> CO2 + Phosphatidylethanolamine (dihexadec-9enoyl, n-C16:1)  (cytosol)
   Genes: WP_090993483.1

45. Acyl-(acyl carrier protein):phosphate acyltransferase (C18:0)
   H+ + Octadecanoyl-ACP (n-C18:0ACP) + Phosphate -> Acyl carrier protein + Octadecanoyl-phosphate (n-C18:0)  (cytosol)
   Genes: WP_090995619.1

46. Acyl-phosphate:glycerol-3-phosphate acyltransferase (C18:0)
   Glycerol 3-phosphate + Octadecanoyl-phosphate (n-C18:0) -> 1-octadecanoyl-sn-glycerol 3-phosphate + H+ + Phosphate  (cytosol)
   Genes: WP_090992103.1

47. 1-octadecanoyl-sn-glycerol 3-phosphate O-acyltransferase (n-C18:0), EC 2.3.1.51
   1-octadecanoyl-sn-glycerol 3-phosphate + Octadecanoyl-ACP (n-C18:0ACP) -> Acyl carrier protein + 1,2-dioctadecanoyl-sn-glycerol 3-phosphate  (cytosol)
   Genes: WP_090991540.1 or WP_090992332.1

48. CDP-diacylglycerol synthetase (n-C18:0), EC 2.7.7.41
   CTP + H+ + 1,2-dioctadecanoyl-sn-glycerol 3-phosphate -> CDP-1,2-dioctadecanoylglycerol + Diphosphate  (cytosol)
   Genes: WP_090996952.1

49. Phosphatidylglycerol synthase (n-C18:0), EC 2.7.8.5
   CDP-1,2-dioctadecanoylglycerol + Glycerol 3-phosphate -> CMP + H+ + Phosphatidylglycerophosphate (dioctadecanoyl, n-C18:0)  (cytosol)

50. Phosphatidylserine syntase (n-C18:0), EC 2.7.8.8
   CDP-1,2-dioctadecanoylglycerol + L-Serine -> CMP + H+ + Phosphatidylserine (dioctadecanoyl, n-C18:0)  (cytosol)
   Genes: WP_090997651.1

51. Phosphatidylserine decarboxylase (n-C18:0), EC 4.1.1.65
   H+ + Phosphatidylserine (dioctadecanoyl, n-C18:0) -> CO2 + Phosphatidylethanolamine (dioctadecanoyl, n-C18:0)  (cytosol)
   Genes: WP_090993483.1

52. Acyl-(acyl carrier protein):phosphate acyltransferase (C18:1)
   H+ + Cis-octadec-11-enoyl-[acyl-carrier protein] (n-C18:1) + Phosphate -> Acyl carrier protein + Octadecanoyl-phosphate (n-C18:1)  (cytosol)
   Genes: WP_090995619.1

53. Acyl-phosphate:glycerol-3-phosphate acyltransferase (C18:1)
   Glycerol 3-phosphate + Octadecanoyl-phosphate (n-C18:1) -> 1-octadec-11-enoyl-sn-glycerol 3-phosphate + H+ + Phosphate  (cytosol)
   Genes: WP_090992103.1

54. 1-octadec-7-enoyl-sn-glycerol 3-phosphate O-acyltransferase (n-C18:1), EC 2.3.1.51
   1-octadec-11-enoyl-sn-glycerol 3-phosphate + Cis-octadec-11-enoyl-[acyl-carrier protein] (n-C18:1) -> Acyl carrier protein + 1,2-dioctadec-11-enoyl-sn-glycerol 3-phosphate  (cytosol)
   Genes: WP_090991540.1 or WP_090992332.1

55. CDP-diacylglycerol synthetase (n-C18:1), EC 2.7.7.41
   CTP + H+ + 1,2-dioctadec-11-enoyl-sn-glycerol 3-phosphate -> CDP-1,2-dioctadec-11-enoylglycerol + Diphosphate  (cytosol)
   Genes: WP_090996952.1

56. Phosphatidylglycerol synthase (n-C18:1), EC 2.7.8.5
   CDP-1,2-dioctadec-11-enoylglycerol + Glycerol 3-phosphate -> CMP + H+ + Phosphatidylglycerophosphate (dioctadec-11-enoyl, n-C18:1)  (cytosol)

57. Phosphatidylglycerol phosphate phosphatase (n-C18:1), EC 3.1.3.27
   H2O + Phosphatidylglycerophosphate (dioctadec-11-enoyl, n-C18:1) -> Phosphatidylglycerol (dioctadec-11-enoyl, n-C18:1) + Phosphate  (cytosol)

58. Phosphatidylserine syntase (n-C18:1), EC 2.7.8.8
   CDP-1,2-dioctadec-11-enoylglycerol + L-Serine -> CMP + H+ + Phosphatidylserine (dioctadec-11-enoyl, n-C18:1)  (cytosol)
   Genes: WP_090997651.1

59. Phosphatidylserine decarboxylase (n-C18:1), EC 4.1.1.65
   H+ + Phosphatidylserine (dioctadec-11-enoyl, n-C18:1) -> CO2 + Phosphatidylethanolamine (dioctadec-11-enoyl, n-C18:1)  (cytosol)
   Genes: WP_090993483.1

60. Aldose reductase (acetol)
   Acetol + H+ + NADH -> (R)-Propane-1,2-diol + NAD+  (cytosol)

61. Diacylglycerol kinase (n-C12:0)
   1,2-Diacyl-sn-glycerol (didodecanoyl, n-C12:0) + ATP -> ADP + H+ + 1,2-didodecanoyl-sn-glycerol 3-phosphate  (cytosol)
   Genes: WP_090991916.1

62. Diacylglycerol kinase (n-C14:0)
   1,2-Diacyl-sn-glycerol (ditetradecanoyl, n-C14:0) + ATP -> ADP + H+ + 1,2-ditetradecanoyl-sn-glycerol 3-phosphate  (cytosol)
   Genes: WP_090991916.1

63. Diacylglycerol kinase (n-C18:0)
   1,2-Diacyl-sn-glycerol (dioctadecanoyl, n-C18:0) + ATP -> ADP + H+ + 1,2-dioctadecanoyl-sn-glycerol 3-phosphate  (cytosol)
   Genes: WP_090991916.1

64. Diacylglycerol kinase (n-C18:1)
   1,2-Diacyl-sn-glycerol (dioctadec-11-enoyl, n-C18:1) + ATP -> ADP + H+ + 1,2-dioctadec-11-enoyl-sn-glycerol 3-phosphate  (cytosol)
   Genes: WP_090991916.1

65. Glycerophosphodiester phosphodiesterase (Glycerophosphoglycerol), EC 3.1.4.46
   Glycerophosphoglycerol + H2O -> Glycerol + Glycerol 3-phosphate + H+  (cytosol)
   Genes: WP_090993668.1

66. Glycerol-3-phosphate acyltransferase (C16:0), EC 2.3.1.15
   Glycerol 3-phosphate + Palmitoyl-ACP (n-C16:0ACP) -> 1-hexadecanoyl-sn-glycerol 3-phosphate + Acyl carrier protein  (cytosol)
   Genes: WP_090992103.1

67. Glycerol-3-phosphate acyltransferase (C16:1), EC 2.3.1.15
   Glycerol 3-phosphate + Cis-hexadec-9-enoyl-[acyl-carrier protein] (n-C16:1) -> 1-hexadec-9-enoyl-sn-glycerol 3-phosphate + Acyl carrier protein  (cytosol)
   Genes: WP_090992103.1

68. Glycerol-3-phosphate acyltransferase (C18:0), EC 2.3.1.15
   Glycerol 3-phosphate + Octadecanoyl-ACP (n-C18:0ACP) -> 1-octadecanoyl-sn-glycerol 3-phosphate + Acyl carrier protein  (cytosol)
   Genes: WP_090992103.1

69. Glycerol-3-phosphate acyltransferase (C18:1), EC 2.3.1.15
   Glycerol 3-phosphate + Cis-octadec-11-enoyl-[acyl-carrier protein] (n-C18:1) -> 1-octadec-11-enoyl-sn-glycerol 3-phosphate + Acyl carrier protein  (cytosol)
   Genes: WP_090992103.1

70. Glycerol-3-phosphate dehydrogenase (NAD), EC 1.1.1.94
   Glycerol 3-phosphate + NAD+ <-> Dihydroxyacetone phosphate + H+ + NADH  (cytosol)
   Genes: WP_090992875.1

71. Phosphatidate phosphatase (periplasmic, n-C12:0)
   H2O + 1,2-didodecanoyl-sn-glycerol 3-phosphate -> 1,2-Diacyl-sn-glycerol (didodecanoyl, n-C12:0) + Phosphate  (periplasm)

72. Phosphatidate phosphatase (periplasmic, n-C14:0)
   H2O + 1,2-ditetradecanoyl-sn-glycerol 3-phosphate -> 1,2-Diacyl-sn-glycerol (ditetradecanoyl, n-C14:0) + Phosphate  (periplasm)

73. Phosphatidate phosphatase (periplasmic, n-C18:0)
   H2O + 1,2-dioctadecanoyl-sn-glycerol 3-phosphate -> 1,2-Diacyl-sn-glycerol (dioctadecanoyl, n-C18:0) + Phosphate  (periplasm)

74. Phosphatidate phosphatase (periplasmic, n-C18:1)
   H2O + 1,2-dioctadec-11-enoyl-sn-glycerol 3-phosphate -> 1,2-Diacyl-sn-glycerol (dioctadec-11-enoyl, n-C18:1) + Phosphate  (periplasm)

75. Phosphatidylglycerol phosphate phosphatase (periplasm, n-C18:0), EC 3.1.3.27
   H2O + Phosphatidylglycerophosphate (dioctadecanoyl, n-C18:0) -> Phosphatidylglycerol (dioctadecanoyl, n-C18:0) + Phosphate  (periplasm)

76. Phospholipase A1 (phosphatidylglycerol, n-C18:0) (periplasm)
   H2O + Phosphatidylglycerol (dioctadecanoyl, n-C18:0) -> 2-Acyl-sn-glycero-3-phosphoglycerol (n-C18:0) + H+ + Octadecanoate (n-C18:0)  (periplasm)

77. Phospholipase A2 (phosphatidylglycerol, n-C18:0) (periplasm)
   H2O + Phosphatidylglycerol (dioctadecanoyl, n-C18:0) -> 1-Acyl-sn-glycero-3-phosphoglycerol (n-C18:0) + H+ + Octadecanoate (n-C18:0)  (periplasm)

78. Lysophospholipase L1 (2-acylglycerophosphoglycerol, n-C18:0) (periplasm)
   1-Acyl-sn-glycero-3-phosphoglycerol (n-C18:0) + H2O -> Glycerophosphoglycerol + H+ + Octadecanoate (n-C18:0)  (periplasm)
   Genes: WP_090997995.1

79. Phospholipase A2 (phosphatidate, n-C12:0) (periplasm), EC 3.1.1.4
   H2O + 1,2-didodecanoyl-sn-glycerol 3-phosphate -> 1-dodecanoyl-sn-glycerol 3-phosphate + Dodecanoate (n-C12:0) + H+  (periplasm)

80. Lysophospholipase L1 (2-acylglycerophosphotidate, n-C12:0) (periplasm), EC 3.1.1.5
   1-dodecanoyl-sn-glycerol 3-phosphate + H2O -> Dodecanoate (n-C12:0) + Glycerol 3-phosphate + H+  (periplasm)
   Genes: WP_090997995.1

81. Phospholipase A2 (phosphatidate, n-C14:0) (periplasm), EC 3.1.1.4
   H2O + 1,2-ditetradecanoyl-sn-glycerol 3-phosphate -> 1-tetradecanoyl-sn-glycerol 3-phosphate + H+ + Tetradecanoate (n-C14:0)  (periplasm)

82. Lysophospholipase L1 (2-acylglycerophosphotidate, n-C14:0) (periplasm), EC 3.1.1.5
   1-tetradecanoyl-sn-glycerol 3-phosphate + H2O -> Glycerol 3-phosphate + H+ + Tetradecanoate (n-C14:0)  (periplasm)
   Genes: WP_090997995.1

83. Phospholipase A2 (phosphatidate, n-C14:1) (periplasm), EC 3.1.1.4
   H2O + 1,2-ditetradec-7-enoyl-sn-glycerol 3-phosphate -> 1-tetradec-7-enoyl-sn-glycerol 3-phosphate + H+ + Tetradecenoate (n-C14:1)  (periplasm)

84. Lysophospholipase L1 (2-acylglycerophosphotidate, n-C14:1) (periplasm), EC 3.1.1.5
   1-tetradec-7-enoyl-sn-glycerol 3-phosphate + H2O -> Glycerol 3-phosphate + H+ + Tetradecenoate (n-C14:1)  (periplasm)
   Genes: WP_090997995.1

85. Phospholipase A2 (phosphatidate, n-C16:0) (periplasm), EC 3.1.1.4
   H2O + 1,2-dihexadecanoyl-sn-glycerol 3-phosphate -> 1-hexadecanoyl-sn-glycerol 3-phosphate + H+ + Hexadecanoate (n-C16:0)  (periplasm)

86. Lysophospholipase L1 (2-acylglycerophosphotidate, n-C16:0) (periplasm), EC 3.1.1.5
   1-hexadecanoyl-sn-glycerol 3-phosphate + H2O -> Glycerol 3-phosphate + H+ + Hexadecanoate (n-C16:0)  (periplasm)
   Genes: WP_090997995.1

87. Phospholipase A2 (phosphatidate, n-C16:1) (periplasm)
   H2O + 1,2-dihexadec-9-enoyl-sn-glycerol 3-phosphate -> 1-hexadec-9-enoyl-sn-glycerol 3-phosphate + H+ + Hexadecenoate (n-C16:1)  (periplasm)

88. Lysophospholipase L1 (2-acylglycerophosphotidate, n-C16:1) (periplasm)
   1-hexadec-9-enoyl-sn-glycerol 3-phosphate + H2O -> Glycerol 3-phosphate + H+ + Hexadecenoate (n-C16:1)  (periplasm)
   Genes: WP_090997995.1

89. Phospholipase A2 (phosphatidylethanolamine, n-C12:0) (periplasm)
   H2O + Phosphatidylethanolamine (didodecanoyl, n-C12:0) -> 1-Acyl-sn-glycero-3-phosphoethanolamine (n-C12:0) + Dodecanoate (n-C12:0) + H+  (periplasm)

90. Lysophospholipase L1 (2-acylglycerophosphoethanolamine, n-C12:0) (periplasm)
   1-Acyl-sn-glycero-3-phosphoethanolamine (n-C12:0) + H2O -> Dodecanoate (n-C12:0) + Sn-Glycero-3-phosphoethanolamine + H+  (periplasm)
   Genes: WP_090997995.1

91. Phospholipase A2 (phosphatidylethanolamine, n-C14:0) (periplasm)
   H2O + Phosphatidylethanolamine (ditetradecanoyl, n-C14:0) -> 1-Acyl-sn-glycero-3-phosphoethanolamine (n-C14:0) + H+ + Tetradecanoate (n-C14:0)  (periplasm)

92. Lysophospholipase L1 (2-acylglycerophosphoethanolamine, n-C14:0) (periplasm)
   1-Acyl-sn-glycero-3-phosphoethanolamine (n-C14:0) + H2O -> Sn-Glycero-3-phosphoethanolamine + H+ + Tetradecanoate (n-C14:0)  (periplasm)
   Genes: WP_090997995.1

93. Phospholipase A2 (phosphatidylethanolamine, n-C14:1) (periplasm)
   H2O + Phosphatidylethanolamine (ditetradec-7-enoyl, n-C14:1) -> 1-Acyl-sn-glycero-3-phosphoethanolamine (n-C14:1) + H+ + Tetradecenoate (n-C14:1)  (periplasm)

94. Lysophospholipase L1 (2-acylglycerophosphoethanolamine, n-C14:1) (periplasm)
   1-Acyl-sn-glycero-3-phosphoethanolamine (n-C14:1) + H2O -> Sn-Glycero-3-phosphoethanolamine + H+ + Tetradecenoate (n-C14:1)  (periplasm)
   Genes: WP_090997995.1

95. Phospholipase A2 (phosphatidylethanolamine, n-C16:0) (periplasm)
   H2O + Phosphatidylethanolamine (dihexadecanoyl, n-C16:0) -> 1-Acyl-sn-glycero-3-phosphoethanolamine (n-C16:0) + H+ + Hexadecanoate (n-C16:0)  (periplasm)

96. Lysophospholipase L1 (2-acylglycerophosphoethanolamine, n-C16:0) (periplasm)
   1-Acyl-sn-glycero-3-phosphoethanolamine (n-C16:0) + H2O -> Sn-Glycero-3-phosphoethanolamine + H+ + Hexadecanoate (n-C16:0)  (periplasm)
   Genes: WP_090997995.1

97. Phospholipase A2 (phosphatidylethanolamine, n-C16:1) (periplasm)
   H2O + Phosphatidylethanolamine (dihexadec-9enoyl, n-C16:1) -> 1-Acyl-sn-glycero-3-phosphoethanolamine (n-C16:1) + H+ + Hexadecenoate (n-C16:1)  (periplasm)

98. Lysophospholipase L1 (2-acylglycerophosphoethanolamine, n-C16:1) (periplasm)
   1-Acyl-sn-glycero-3-phosphoethanolamine (n-C16:1) + H2O -> Sn-Glycero-3-phosphoethanolamine + H+ + Hexadecenoate (n-C16:1)  (periplasm)
   Genes: WP_090997995.1

99. Phospholipase A2 (phosphatidylethanolamine, n-C18:0) (periplasm)
   H2O + Phosphatidylethanolamine (dioctadecanoyl, n-C18:0) -> 1-Acyl-sn-glycero-3-phosphoethanolamine (n-C18:0) + H+ + Octadecanoate (n-C18:0)  (periplasm)

100. Lysophospholipase L1 (2-acylglycerophosphoethanolamine, n-C18:0) (periplasm)
   1-Acyl-sn-glycero-3-phosphoethanolamine (n-C18:0) + H2O -> Sn-Glycero-3-phosphoethanolamine + H+ + Octadecanoate (n-C18:0)  (periplasm)
   Genes: WP_090997995.1

101. Phospholipase A2 (phosphatidylethanolamine, n-C18:1) (periplasm)
   H2O + Phosphatidylethanolamine (dioctadec-11-enoyl, n-C18:1) -> 1-Acyl-sn-glycero-3-phosphoethanolamine (n-C18:1) + H+ + Octadecenoate (n-C18:1)  (periplasm)

102. Lysophospholipase L1 (2-acylglycerophosphoethanolamine, n-C18:1) (periplasm)
   1-Acyl-sn-glycero-3-phosphoethanolamine (n-C18:1) + H2O -> Sn-Glycero-3-phosphoethanolamine + H+ + Octadecenoate (n-C18:1)  (periplasm)
   Genes: WP_090997995.1

103. Phospholipase A2 (phosphatidylglycerol, n-C12:0) (periplasm)
   H2O + Phosphatidylglycerol (didodecanoyl, n-C12:0) -> 1-Acyl-sn-glycero-3-phosphoglycerol (n-C12:0) + Dodecanoate (n-C12:0) + H+  (periplasm)

104. Lysophospholipase L1 (2-acylglycerophosphoglycerol, n-C12:0) (periplasm)
   1-Acyl-sn-glycero-3-phosphoglycerol (n-C12:0) + H2O -> Dodecanoate (n-C12:0) + Glycerophosphoglycerol + H+  (periplasm)
   Genes: WP_090997995.1

105. Phospholipase A2 (phosphatidylglycerol, n-C14:0) (periplasm)
   H2O + Phosphatidylglycerol (ditetradecanoyl, n-C14:0) -> 1-Acyl-sn-glycero-3-phosphoglycerol (n-C14:0) + H+ + Tetradecanoate (n-C14:0)  (periplasm)

106. Lysophospholipase L1 (2-acylglycerophosphoglycerol, n-C14:0) (periplasm)
   1-Acyl-sn-glycero-3-phosphoglycerol (n-C14:0) + H2O -> Glycerophosphoglycerol + H+ + Tetradecanoate (n-C14:0)  (periplasm)
   Genes: WP_090997995.1

107. Phospholipase A2 (phosphatidylglycerol, n-C14:1) (periplasm)
   H2O + Phosphatidylglycerol (ditetradec-7-enoyl, n-C14:1) -> 1-Acyl-sn-glycero-3-phosphoglycerol (n-C14:1) + H+ + Tetradecenoate (n-C14:1)  (periplasm)

108. Lysophospholipase L1 (2-acylglycerophosphoglycerol, n-C14:1) (periplasm)
   1-Acyl-sn-glycero-3-phosphoglycerol (n-C14:1) + H2O -> Glycerophosphoglycerol + H+ + Tetradecenoate (n-C14:1)  (periplasm)
   Genes: WP_090997995.1

109. Phospholipase A2 (phosphatidylglycerol, n-C16:0) (periplasm)
   H2O + Phosphatidylglycerol (dihexadecanoyl, n-C16:0) -> 1-Acyl-sn-glycero-3-phosphoglycerol (n-C16:0) + H+ + Hexadecanoate (n-C16:0)  (periplasm)

110. Lysophospholipase L1 (2-acylglycerophosphoglycerol, n-C16:0) (periplasm)
   1-Acyl-sn-glycero-3-phosphoglycerol (n-C16:0) + H2O -> Glycerophosphoglycerol + H+ + Hexadecanoate (n-C16:0)  (periplasm)
   Genes: WP_090997995.1

111. Phospholipase A2 (phosphatidylglycerol, n-C16:1) (periplasm)
   H2O + Phosphatidylglycerol (dihexadec-9-enoyl, n-C16:1) -> 1-Acyl-sn-glycero-3-phosphoglycerol (n-C16:1) + H+ + Hexadecenoate (n-C16:1)  (periplasm)

112. Lysophospholipase L1 (2-acylglycerophosphoglycerol, n-C16:1) (periplasm)
   1-Acyl-sn-glycero-3-phosphoglycerol (n-C16:1) + H2O -> Glycerophosphoglycerol + H+ + Hexadecenoate (n-C16:1)  (periplasm)
   Genes: WP_090997995.1

113. Phospholipase A2 (phosphatidylglycerol, n-C18:1) (periplasm)
   H2O + Phosphatidylglycerol (dioctadec-11-enoyl, n-C18:1) -> 1-Acyl-sn-glycero-3-phosphoglycerol (n-C18:1) + H+ + Octadecenoate (n-C18:1)  (periplasm)

114. Lysophospholipase L1 (2-acylglycerophosphoglycerol, n-C18:1) (periplasm)
   1-Acyl-sn-glycero-3-phosphoglycerol (n-C18:1) + H2O -> Glycerophosphoglycerol + H+ + Octadecenoate (n-C18:1)  (periplasm)
   Genes: WP_090997995.1

Subsystem: Glycerophospholipid metabolism